One subsystem of AGORA2 Halococcus morrhuae DSM1307, a genome-scale metabolic model of Halococcus morrhuae DSM1307, version 2.01: 8 reactions and 3 genes.
Reactions are grouped by the subsystem they have in other AGORA2 strains.

1. 1-deoxy-D-xylulose reductoisomerase, EC 1.1.1.267
   1-deoxy-D-xylulose 5-phosphate + proton + Nicotinamide adenine dinucleotide phosphate - reduced => 2-C-methyl-D-erythritol 4-phosphate + Nicotinamide adenine dinucleotide phosphate  (cytoplasm)

2. geranylgeranyltransferase, EC 2.5.1.32
   2 2-trans,6-trans,10-trans-geranylgeranyl diphosphate(3-) <=> Prephytoene diphosphate + Diphosphate  (cytoplasm)
   Genes: g.224181.CDS.389

3. geranylgeranyltransferase, EC 2.5.1.32
   Prephytoene diphosphate <=> Phytoene + Diphosphate  (cytoplasm)
   Genes: g.224181.CDS.389

4. geranylgeranyltransferase, EC 2.5.1.32
   Prephytoene diphosphate <=> 15-cis-Phytoene + Diphosphate  (cytoplasm)
   Genes: g.224181.CDS.389

5. geranylgeranyltranstransferase, EC 2.5.1.81
   2-trans,6-trans,10-trans-geranylgeranyl diphosphate(3-) + Isopentenyl diphosphate => all-trans-Pentaprenyl diphosphate + Diphosphate  (cytoplasm)
   Genes: g.224181.CDS.2310 or g.224181.CDS.154

6. trans-pentaprenyltranstransferase, EC 2.5.1.90
   Isopentenyl diphosphate + all-trans-Pentaprenyl diphosphate => all-trans-Hexaprenyl diphosphate + Diphosphate  (cytoplasm)
   Genes: g.224181.CDS.2310 or g.224181.CDS.154

7. trans-hexaprenyltranstransferase, EC 2.5.1.30
   all-trans-Hexaprenyl diphosphate + Isopentenyl diphosphate => all-trans-Heptaprenyl diphosphate + Diphosphate  (cytoplasm)
   Genes: g.224181.CDS.2310 or g.224181.CDS.154

8. all-trans-Heptaprenyltransferase, EC 2.5.1.90
   all-trans-Heptaprenyl diphosphate + Isopentenyl diphosphate => all-trans-Octaprenyl diphosphate + Diphosphate  (cytoplasm)
   Genes: g.224181.CDS.154 or g.224181.CDS.2310

Subsystem: Terpenoid backbone biosynthesis